UDP-alpha-D-xylose biosynthesis in Martinezella lusitana

Class: Nucleotide-sugar biosynthesis. Proteins placed by automatic annotation (unreviewed entries).

Other members. Genes: GA0061101_1047 (A0A1C3V0T0), GR212_28780 (A0A6L9UD97), GGD46_006466 (A0A7X0IY30), GGD46_005946 (A0A7X0IZJ8)
